Coenzyme F0 biosynthesis in Kitasatospora cheerisanensis KCTC 2395

Class: Cofactor biosynthesis. Proteins placed by automatic annotation (unreviewed entries).

Member: 5-amino-6-(D-ribitylamino)uracil--L-tyrosine 4-hydroxyphenyl transferase (EC 2.5.1.147); 7,8-didemethyl-8-hydroxy-5-deazariboflavin synthase (EC 4.3.1.32). Genes: KCH_44810 (A0A066YRH7)
  5-amino-6-(D-ribitylamino)uracil + L-tyrosine + S-adenosyl-L-methionine = 5-amino-5-(4-hydroxybenzyl)-6-(D-ribitylimino)-5,6-dihydrouracil + 2-iminoacetate + 5'-deoxyadenosine + L-methionine + H(+) [RHEA:55200]
  5-amino-5-(4-hydroxybenzyl)-6-(D-ribitylimino)-5,6-dihydrouracil + S-adenosyl-L-methionine = 7,8-didemethyl-8-hydroxy-5-deazariboflavin + 5'-deoxyadenosine + L-methionine + NH4(+) + H(+) [RHEA:55204]
